MapMan bin: Solute transport > carrier-mediated transport > MPC pyruvate carrier complex > component MPC1
Species: Secale cereale
Database: MapMan bin assignment (PLAZA 5.0)
Identifier: 24.2.22.1
Parent bin: Solute transport > carrier-mediated transport > MPC pyruvate carrier complex

Genes assigned to this bin (2):
- GWHGASIY000756
- GWHGASIY009683
